MapMan bin: Protein translocation > peroxisome > importomer translocation system > cargo-receptor system
Species: Tripterygium wilfordii
Database: MapMan bin assignment (PLAZA 5.0)
Identifier: 23.4.1.1
Parent bin: Protein translocation > peroxisome > importomer translocation system
Child terms with annotated genes: Protein translocation > peroxisome > importomer translocation system > cargo-receptor system > component Pex5 (2); Protein translocation > peroxisome > importomer translocation system > cargo-receptor system > component Pex7 (1)

Protein translocation > peroxisome > importomer translocation system > cargo-receptor system > component Pex5 (2):
TWI14G0432 TWI39G0299

Protein translocation > peroxisome > importomer translocation system > cargo-receptor system > component Pex7 (1):
TWI38G0304
